# Sfpq
Organism: Rattus norvegicus (translated from human by orthology)
Evidence: text mining, prediction, high-throughput screens or automatic expansion of pathway diagrams; not curated as such by hand
Identifier: A0A8I6A7U6

Text-mined or predicted regulation:
- Transcription factors without a cited paper, each regulates transcription of Sfpq: A0A8I5ZJF5, A6HJ62, A6JX14, Atf2, Cebpz, Foxm1, Irf3, Mynn, Pax6, Smad5 [ReMap, DoRothEA confidence D]; Egr1, Ets1, Hnf4a, Prdm14, Tfap2c [PAZAR, DoRothEA confidence D]; Fos [ENCODE-proximal, PAZAR, DoRothEA confidence D]; Gtf2b, Nfya, Nfyb, Sp1, Tbp [ENCODE-proximal]